immunodeficiency 11B
Mus musculus, Rat Genome Database disease ontology annotations

A T cell deficiency characterized by defects in T-cell activation, increased IgE, eosinophilia and early childhood onset of moderate to severe atopic dermatitis that has material basis in heterozygous mutation in the CARD11 gene on chromosome 7p22.2.

Identifier: DOID:0111958
Synonyms: atopic dermatitis, elevated IgE, and eosinophilia; IMD11B; immunodeficiency 11B with atopic dermatitis
Parent terms: is a autosomal dominant disease; is a T cell deficiency
Evidence codes: ISO sequence orthology

Genes annotated directly (1):
- Card11 (caspase recruitment domain family, member 11): ISO from OMIM; ISO from ClinVar PMID:17576681
